Erwinia persicina ML2-2023-5
============================

Carbohydrate-active enzymes of this genome, by CAZy family (locus or protein name [GenBank protein]).
Taxonomy ID: 55211
Lineage: cellular organisms; Bacteria; Pseudomonadati; Pseudomonadota; Gammaproteobacteria; Enterobacterales; Erwiniaceae; Erwinia
Glycoside Hydrolases (GH) in 49 proteins; GlycosylTransferases (GT) in 51 proteins; Polysaccharide Lyases (PL) in 4 proteins; Carbohydrate Esterases (CE) in 4 proteins; Carbohydrate-Binding Modules (CBM) in 9 proteins

GH1
  V6L80_06885 [WWW32556.1]
  V6L80_04835 [WWW32179.1]
  V6L80_01975 [WWW31650.1]
  V6L80_19215 [WWW33649.1]
  V6L80_18470 [WWW30647.1]
  V6L80_02185 [WWW31690.1]
  V6L80_01135 [WWW31496.1]
  V6L80_18465 [WWW30646.1]
GH2
  V6L80_09950 [WWW33113.1]
GH3
  V6L80_07980 (BglX) [WWW32755.1]
  V6L80_06540 (NagZ) [WWW32494.1]
GH4
  V6L80_01840 [WWW31625.1]
GH8
  V6L80_15405 [WWW33621.1]
GH13
  V6L80_17480 (TreC) [WWW30461.1]
  V6L80_16370 [WWW30256.1]
  V6L80_02305 (AmyA) [WWW31711.1]
  V6L80_04220 (TreY) [WWW32061.1]
GH15
  V6L80_08045 [WWW32768.1]
GH20
  V6L80_08545 [WWW32857.1]
  V6L80_17485 [WWW30462.1]
GH23
  V6L80_05985 (EmtA) [WWW32390.1]
  V6L80_11345 (SltY) [WWW33592.1]
  V6L80_18885 (MltC) [WWW30719.1]
  V6L80_20300 (MltF) [WWW30971.1]
GH23+CBM50+CBM50
  V6L80_10350 (MltD) [WWW33187.1]
GH24
  V6L80_11765 [WWW33440.1]
  V6L80_06345 [WWW32457.1]
  V6L80_00925 [WWW33688.1]
GH32
  V6L80_05645 [WWW32328.1]
  V6L80_01940 [WWW31643.1]
GH37
  V6L80_05970 (TreA) [WWW32387.1]
  V6L80_12640 (TreF) [WWW29573.1]
GH42
  V6L80_02015 [WWW31658.1]
GH43
  V6L80_10845 [WWW33272.1]
GH53
  V6L80_02010 [WWW31657.1]
GH73
  V6L80_06675 (FlgJ) [WWW32519.1]
GH77
  V6L80_16340 (MalQ) [WWW30250.1]
  V6L80_17880 (MalQ) [WWW30536.1]
GH102
  V6L80_19405 (MltA) [WWW30813.1]
GH103
  V6L80_03085 [WWW33504.1]
  V6L80_19750 (MltB) [WWW30880.1]
GH105
  V6L80_06570 [WWW32498.1]
GH186
  V6L80_21910 [WWW31266.1]
  V6L80_06870 [WWW33543.1]
GHnc
  V6L80_00460 [WWW29375.1]
GT2
  V6L80_02525 [WWW33494.1]
  V6L80_22565 [WWW31388.1]
  V6L80_22645 [WWW31404.1]
  V6L80_14335 [WWW29868.1]
  V6L80_15385 (BcsA) [WWW30066.1]
  V6L80_08900 (ArnC) [WWW32917.1]
  V6L80_21425 [WWW31170.1]
  V6L80_06865 (MdoH) [WWW32553.1]
  V6L80_22575 [WWW31390.1]
  V6L80_06385 [WWW32465.1]
  V6L80_14325 [WWW29867.1]
  V6L80_15435 (BcsA) [WWW30074.1]
GT2+GT2+GT4
  V6L80_02330 [WWW31716.1]
GT4
  V6L80_22580 [WWW31391.1]
  V6L80_22655 [WWW31406.1]
  V6L80_22660 [WWW31407.1]
  V6L80_14315 [WWW29865.1]
  V6L80_22595 [WWW31394.1]
  V6L80_22665 [WWW31408.1]
  V6L80_14310 [WWW29864.1]
GT5
  V6L80_16300 (GlgA) [WWW30242.1]
GT9
  V6L80_14280 (RfaF) [WWW29858.1]
  V6L80_18765 [WWW30702.1]
  V6L80_14305 (RfaQ) [WWW29863.1]
  V6L80_14285 (RfaC) [WWW29859.1]
  V6L80_14290 [WWW29860.1]
  V6L80_14320 [WWW29866.1]
GT19
  V6L80_10500 (LpxB) [WWW33211.1]
GT20
  V6L80_02590 (OtsA) [WWW31763.1]
GT26
  V6L80_13795 (WecG) [WWW29770.1]
GT28
  V6L80_10990 (MurG) [WWW33299.1]
GT30
  V6L80_14330 (WaaA) [WWW33614.1]
GT35
  V6L80_17875 (MalP) [WWW30535.1]
  V6L80_16305 (GlgP) [WWW30243.1]
  V6L80_16335 (MalP) [WWW30249.1]
GT51
  V6L80_20410 (PbpC) [WWW30992.1]
  V6L80_10655 (MrcB) [WWW33240.1]
  V6L80_17155 (MtgA) [WWW30400.1]
  V6L80_16430 (MrcA) [WWW30268.1]
GT56
  V6L80_13805 [WWW29772.1]
GT81
  V6L80_06505 [WWW32488.1]
GT83
  V6L80_08885 (ArnT) [WWW32914.1]
GT119
  V6L80_10995 (FtsW) [WWW33300.1]
  V6L80_08735 (MrdB) [WWW32887.1]
GT120
  V6L80_13800 (WzyE) [WWW29771.1]
GT121
  V6L80_21420 [WWW31169.1]
GT122
  V6L80_22650 [WWW31405.1]
  V6L80_22570 [WWW31389.1]
GTnc
  V6L80_02335 [WWW31717.1]
  V6L80_04100 [WWW32039.1]
PL1
  V6L80_21350 [WWW31158.1]
PL9
  V6L80_15280 [WWW30046.1]
PL22
  V6L80_15270 [WWW30044.1]
PL38
  V6L80_15470 [WWW30080.1]
CE4
  V6L80_10305 (PuuE) [WWW33181.1]
CE9
  V6L80_08595 (NagA) [WWW32866.1]
  V6L80_18635 [WWW30679.1]
CE11
  V6L80_10960 (LpxC) [WWW33293.1]
CBM48+GH13
  V6L80_04225 (GlgX) [WWW32062.1]
  V6L80_04215 (TreZ) [WWW32060.1]
  V6L80_16290 (GlgX) [WWW30240.1]
CBM50
  V6L80_12465 [WWW29540.1]
  V6L80_02780 (MepM) [WWW31796.1]
  V6L80_19675 (NlpD) [WWW30865.1]
CBM50+CBM50
  V6L80_12225 (AmiB) [WWW33600.1]
CBMnc+GH13
  V6L80_16285 (GlgB) [WWW30239.1]